Riboflavin biosynthesis in Mesobacillus subterraneus

Class: Cofactor biosynthesis. Proteins placed by automatic annotation (unreviewed entries).

Sub-pathway: 2-hydroxy-3-oxobutyl phosphate from D-ribulose 5-phosphate
Step 1 of 1: 3,4-dihydroxy-2-butanone-4-phosphate synthase (EC 4.1.99.12); GTP cyclohydrolase II (EC 3.5.4.25). Genes: ribBA (UB32_17180, A0A0D6Z5H8)
  D-ribulose 5-phosphate = (2S)-2-hydroxy-3-oxobutyl phosphate + formate + H(+) [RHEA:18457]
  GTP + 4 H2O = 2,5-diamino-6-hydroxy-4-(5-phosphoribosylamino)-pyrimidine + formate + 2 phosphate + 3 H(+) [RHEA:23704]

Sub-pathway: 5-amino-6-(D-ribitylamino)uracil from GTP
Step 2 of 4: diaminohydroxyphosphoribosylaminopyrimidine deaminase (EC 3.5.4.26); 5-amino-6-(5-phosphoribosylamino)uracil reductase (EC 1.1.1.193). Genes: UB32_17190 (A0A0D6Z545)
  2,5-diamino-6-hydroxy-4-(5-phosphoribosylamino)-pyrimidine + H2O + H(+) = 5-amino-6-(5-phospho-D-ribosylamino)uracil + NH4(+) [RHEA:21868]
  5-amino-6-(5-phospho-D-ribitylamino)uracil + NADP(+) = 5-amino-6-(5-phospho-D-ribosylamino)uracil + NADPH + H(+) [RHEA:17845]

Sub-pathway: riboflavin from 2-hydroxy-3-oxobutyl phosphate and 5-amino-6-(D-ribitylamino)uracil
Step 1 of 2: 6,7-dimethyl-8-ribityllumazine synthase (EC 2.5.1.78). Genes: ribH (UB32_17175, A0A0D6Z740)
  (2S)-2-hydroxy-3-oxobutyl phosphate + 5-amino-6-(D-ribitylamino)uracil = 6,7-dimethyl-8-(1-D-ribityl)lumazine + phosphate + 2 H2O + H(+) [RHEA:26152]
